13 > 7 > 2 > 1 > 1
Solanum tuberosum, MapMan bin assignment (Mercator4 v7, UniTato)

Identifier: 13.7.2.1.1
Parent bin: DNA damage response > nucleotide excision repair (NER) > preincision complex formation > TFIIh core module

Genes assigned to this bin (1):
- Soltu.DM.06G000620
